One subsystem of EMBL GEMs Sebaldella termitidis ATCC 33386, a genome-scale metabolic model of Sebaldella termitidis ATCC 33386: 5 reactions and 4 genes.
The model file names no subsystems; reactions are grouped by the subsystem or pathway that their identifiers have in BiGG, VMH, KEGG or MetaCyc, so a group may be only a fragment of its pathway.

reaction | equation | compartment | EC | gene rule | PMID
6-phospho-beta-galactosidase | H2O + Lactose-6-phosphate => D-Glucose + D-Galactose 6-phosphate | cytosol | - | WP_012862880.1 | -
Galactose-6-phosphate isomerase | D-Galactose 6-phosphate <=> D-Tagatose 6-phosphate | cytosol | - | WP_012862876.1 and WP_012862877.1 | -
Galactose 1 phosphate uridylyltransferase | Alpha-D-Galactose 1-phosphate + H+ + UTP <=> Diphosphate + UDPgalactose | cytosol | 2.7.7.64 | WP_012860044.1 | -
Beta-glucuronidase (tryptophanyl) | H2O + Tryptophanyl-beta-D-glucuronide => D-Glucuronate + H+ + L-Tryptophan | cytosol | - | - | -
Glucuronosyltransferase (tryptophanyl) | L-Tryptophan + UDP-D-glucuronate <=> UDP + Tryptophanyl-beta-D-glucuronide | cytosol | - | - | -

Subsystem: Galactose metabolism